Organism: Selaginella moellendorffii
Source: MapMan bin assignment (PLAZA 5.0)

Subgroup 1 (3):
SMO340G0093, SMO347G0121, SMO167G0021

Subgroup 2 (2):
SMO270G0105, SMO347G0077

MapMan bin: Protein modification > phosphorylation > TKL protein kinase superfamily > LRR-VI protein kinase families
Identifier: 18.4.1.6
Parent bin: Protein modification > phosphorylation > TKL protein kinase superfamily
Child terms with annotated genes: Protein modification > phosphorylation > TKL protein kinase superfamily > LRR-VI protein kinase families > protein kinase (LRR-VI-1) (3); Protein modification > phosphorylation > TKL protein kinase superfamily > LRR-VI protein kinase families > protein kinase (LRR-VI-2) (2)
